L-phenylalanine biosynthesis in Photobacterium lutimaris

Class: Amino-acid biosynthesis. Proteins placed by automatic annotation (unreviewed entries).

Sub-pathway: phenylpyruvate from prephenate
Step 1 of 1: prephenate dehydratase (EC 4.2.1.51); chorismate mutase (EC 5.4.99.5). Genes: pheA (C9I99_26175, A0A2T3IJ24)
  prephenate + H(+) = 3-phenylpyruvate + CO2 + H2O [RHEA:21648]
  chorismate = prephenate [RHEA:13897]
